Bacteriochlorophyll biosynthesis in Methylobacterium soli

Class: Porphyrin-containing compound metabolism. Proteins placed by automatic annotation (unreviewed entries).

Member: magnesium chelatase (EC 6.6.1.1). Genes: bchI (F6X53_07515, A0A6L3T113)
  protoporphyrin IX + Mg(2+) + ATP + H2O = Mg-protoporphyrin IX + ADP + phosphate + 3 H(+) [RHEA:13961]
Other members. Genes: bchY (F6X53_17990, A0A6L3SV87), bchZ (F6X53_17995, A0A6L3SZJ3)
